A KEGG organism pathway
Organism: Eubacterium callanderi (Prokaryotes > Bacteria > Clostridia > Eubacterium)
Projected from a reference pathway through KEGG orthologs, so not all of it need apply to this organism.

[Reactions]
  Phosphatidate => CDP-diacylglycerol. CTP + Phosphatidate <=> Diphosphate + CDP-diacylglycerol (R01799, EC 2.7.7.41). Catalysed by phosphatidate cytidylyltransferase: ELI_1570.
  1,2-Diacyl-sn-glycerol => Phosphatidate. ATP + 1,2-Diacyl-sn-glycerol <=> ADP + Phosphatidate (R02240, EC 2.7.1.107). Catalysed by diacylglycerol kinase (ATP): ELI_2844.
  sn-Glycero-3-phosphocholine => sn-Glycerol 3-phosphate + Choline. sn-Glycero-3-phosphocholine + H2O <=> Choline + sn-Glycerol 3-phosphate (R01030, EC 3.1.4.46). Catalysed by glycerophosphoryl diester phosphodiesterase: ELI_0325, ELI_0679, ELI_4170.
  sn-Glycerol 3-phosphate <=> Glycerone phosphate. sn-Glycerol 3-phosphate + NAD+ <=> Glycerone phosphate + NADH + H+ (R00842, EC 1.1.1.94). Catalysed by glycerol-3-phosphate dehydrogenase (NAD(P)+): ELI_1420, ELI_3423.
  1-Acyl-sn-glycerol 3-phosphate => Phosphatidate. Phosphatidate + CoA <=> 1-Acyl-sn-glycerol 3-phosphate + Acyl-CoA (R02241, EC 2.3.1.51). Catalysed by 1-acyl-sn-glycerol-3-phosphate acyltransferase: ELI_2507, ELI_4097.
  Glycerone phosphate => sn-Glycerol 1-phosphate. sn-Glycerol 1-phosphate + NAD+ <=> Glycerone phosphate + NADH + H+ (R05679, EC 1.1.1.261). Catalysed by glycerol-1-phosphate dehydrogenase [NAD(P)+]: ELI_0163, ELI_1367, ELI_1846, ELI_3921.
  Glycerone phosphate => sn-Glycerol 1-phosphate. sn-Glycerol 1-phosphate + NADP+ <=> Glycerone phosphate + NADPH + H+ (R05680, EC 1.1.1.261). Catalysed by glycerol-1-phosphate dehydrogenase [NAD(P)+]: ELI_0163, ELI_1367, ELI_1846, ELI_3921.
  sn-Glycerol 3-phosphate <=> Glycerone phosphate. sn-Glycerol 3-phosphate + NADP+ <=> Glycerone phosphate + NADPH + H+ (R00844, EC 1.1.1.94). Catalysed by glycerol-3-phosphate dehydrogenase (NAD(P)+): ELI_1420, ELI_3423.
  sn-Glycerol 3-phosphate <=> Glycerone phosphate. sn-Glycerol 3-phosphate + FAD <=> Glycerone phosphate + FADH2 (R00848, EC 1.1.5.3). Catalysed by glycerol-3-phosphate dehydrogenase: ELI_0022, ELI_0051, ELI_0860, ELI_1595, ELI_1842, ELI_2316, ELI_2864, ELI_3033, ELI_3088, ELI_4274.
  sn-Glycerol 3-phosphate => 1-Acyl-sn-glycerol 3-phosphate. Acyl phosphate + sn-Glycerol 3-phosphate <=> 1-Acyl-sn-glycerol 3-phosphate + Orthophosphate (R12241, EC 2.3.1.275). Catalysed by acyl phosphate:glycerol-3-phosphate acyltransferase: ELI_2055.
  sn-Glycero-3-phosphoethanolamine => Ethanolamine + sn-Glycerol 3-phosphate. sn-Glycero-3-phosphoethanolamine + H2O <=> Ethanolamine + sn-Glycerol 3-phosphate (R01470, EC 3.1.4.46). Catalysed by glycerophosphoryl diester phosphodiesterase: ELI_0325, ELI_0679, ELI_4170.
  CDP-diacylglycerol => Phosphatidylglycerophosphate. CDP-diacylglycerol + sn-Glycerol 3-phosphate <=> CMP + Phosphatidylglycerophosphate (R01801, EC 2.7.8.5). Catalysed by CDP-diacylglycerol---glycerol-3-phosphate 3-phosphatidyltransferase: ELI_2067.
  CDP-diacylglycerol + Phosphatidylglycerol => Cardiolipin. Phosphatidylglycerol + CDP-diacylglycerol <=> Cardiolipin + CMP (R02030, EC 2.7.8.41). Catalysed by cardiolipin synthase (CMP-forming): ELI_2356.
  Phosphatidylglycerol => Cardiolipin. 2 Phosphatidylglycerol <=> Cardiolipin + Glycerol (R07390, EC 2.7.8.-). Catalysed by cardiolipin synthase A/B: ELI_3611.

Name of this pathway: Glycerophospholipid metabolism - Eubacterium callanderi
KEGG pathway elm00564
Class: Metabolism > Lipid metabolism
